A KEGG organism pathway
Organism: Ammonifex degensii (Prokaryotes > Bacteria > Clostridia > Ammonifex)
Projected from a reference pathway through KEGG orthologs, so not all of it need apply to this organism.

Reaction sequence 1 (genes listed for only part of it):
Step 1: D-Glyceraldehyde 3-phosphate + Pyruvate <=> 1-Deoxy-D-xylulose 5-phosphate. Pyruvate + D-Glyceraldehyde 3-phosphate <=> 1-Deoxy-D-xylulose 5-phosphate + CO2 (R05636, EC 2.2.1.7). Catalysed by 1-deoxy-D-xylulose-5-phosphate synthase: Adeg_1398.
Step 2: 1-Deoxy-D-xylulose 5-phosphate => 2-C-Methyl-D-erythritol 4-phosphate. 2-C-Methyl-D-erythritol 4-phosphate + NADP+ <=> 1-Deoxy-D-xylulose 5-phosphate + NADPH + H+ (R05688, EC 1.1.1.267). Catalysed by 1-deoxy-D-xylulose-5-phosphate reductoisomerase: Adeg_0586.
Step 3: 2-C-Methyl-D-erythritol 4-phosphate => 4-(Cytidine 5'-diphospho)-2-C-methyl-D-erythritol. 2-C-Methyl-D-erythritol 4-phosphate + CTP <=> 4-(Cytidine 5'-diphospho)-2-C-methyl-D-erythritol + Diphosphate (R05633, EC 2.7.7.60). Catalysed by 2-C-methyl-D-erythritol 4-phosphate cytidylyltransferase / 2-C-methyl-D-erythritol 2,4-cyclodiphosphate synthase: Adeg_0401.
Step 4: 4-(Cytidine 5'-diphospho)-2-C-methyl-D-erythritol => 2-Phospho-4-(cytidine 5'-diphospho)-2-C-methyl-D-erythritol. 4-(Cytidine 5'-diphospho)-2-C-methyl-D-erythritol + ATP <=> 2-Phospho-4-(cytidine 5'-diphospho)-2-C-methyl-D-erythritol + ADP (R05634, EC 2.7.1.148). Catalysed by 4-diphosphocytidyl-2-C-methyl-D-erythritol kinase: Adeg_2097.
Step 5: 2-Phospho-4-(cytidine 5'-diphospho)-2-C-methyl-D-erythritol => 2-C-Methyl-D-erythritol 2,4-cyclodiphosphate. 2-Phospho-4-(cytidine 5'-diphospho)-2-C-methyl-D-erythritol <=> 2-C-Methyl-D-erythritol 2,4-cyclodiphosphate + CMP (R05637, EC 4.6.1.12). Catalysed by 2-C-methyl-D-erythritol 4-phosphate cytidylyltransferase / 2-C-methyl-D-erythritol 2,4-cyclodiphosphate synthase: Adeg_0401.
Step 6: 2-C-Methyl-D-erythritol 2,4-cyclodiphosphate => 1-Hydroxy-2-methyl-2-butenyl 4-diphosphate. 2-C-Methyl-D-erythritol 2,4-cyclodiphosphate + 2 Reduced ferredoxin <=> 1-Hydroxy-2-methyl-2-butenyl 4-diphosphate + H2O + 2 Oxidized ferredoxin (R08689, EC 1.17.7.1). Catalysed by (E)-4-hydroxy-3-methylbut-2-enyl-diphosphate synthase: Adeg_0588. Alternatively: 1-Hydroxy-2-methyl-2-butenyl 4-diphosphate + H2O + Oxidized flavodoxin <=> 2-C-Methyl-D-erythritol 2,4-cyclodiphosphate + Reduced flavodoxin (R10859, EC 1.17.7.3). Catalysed by (E)-4-hydroxy-3-methylbut-2-enyl-diphosphate synthase: Adeg_0588.
Step 7: 1-Hydroxy-2-methyl-2-butenyl 4-diphosphate => Isopentenyl diphosphate. 1-Hydroxy-2-methyl-2-butenyl 4-diphosphate + 2 Reduced ferredoxin + 2 H+ <=> Isopentenyl diphosphate + 2 Oxidized ferredoxin + H2O (R05884, EC 1.17.7.4). Catalysed by 4-hydroxy-3-methylbut-2-en-1-yl diphosphate reductase: Adeg_1146.
Step 8: Isopentenyl diphosphate <=> Dimethylallyl diphosphate. Reaction R01123. No gene is listed for this step.

Reaction sequence 2:
Step 1: Dimethylallyl diphosphate + Isopentenyl diphosphate => Geranyl diphosphate. Dimethylallyl diphosphate + Isopentenyl diphosphate <=> Diphosphate + Geranyl diphosphate (R01658, EC 2.5.1.1). Catalysed by geranylgeranyl diphosphate synthase, type II: Adeg_1400.
Step 2: Geranyl diphosphate + Isopentenyl diphosphate => trans,trans-Farnesyl diphosphate. Geranyl diphosphate + Isopentenyl diphosphate <=> Diphosphate + trans,trans-Farnesyl diphosphate (R02003, EC 2.5.1.10). Catalysed by geranylgeranyl diphosphate synthase, type II: Adeg_1400.
Step 3: trans,trans-Farnesyl diphosphate + Isopentenyl diphosphate => Geranylgeranyl diphosphate. trans,trans-Farnesyl diphosphate + Isopentenyl diphosphate <=> Diphosphate + Geranylgeranyl diphosphate (R02061, EC 2.5.1.29). Catalysed by geranylgeranyl diphosphate synthase, type II: Adeg_1400.

Further reactions:
* trans-Anhydromevalonate 5-phosphate => Isopentenyl phosphate. trans-Anhydromevalonate 5-phosphate <=> Isopentenyl phosphate + CO2 (R12895, EC 4.1.1.126). Catalysed by flavin prenyltransferase: Adeg_0139.
* 1-Hydroxy-2-methyl-2-butenyl 4-diphosphate => Dimethylallyl diphosphate. Dimethylallyl diphosphate + 2 Oxidized ferredoxin + H2O <=> 1-Hydroxy-2-methyl-2-butenyl 4-diphosphate + 2 Reduced ferredoxin + 2 H+ (R08210, EC 1.17.7.4). Catalysed by 4-hydroxy-3-methylbut-2-en-1-yl diphosphate reductase: Adeg_1146.
* trans,trans-Farnesyl diphosphate => di-trans,poly-cis-Undecaprenyl diphosphate. trans,trans-Farnesyl diphosphate + 8 Isopentenyl diphosphate <=> di-trans,poly-cis-Undecaprenyl diphosphate + 8 Diphosphate (R06447, EC 2.5.1.31). Catalysed by undecaprenyl diphosphate synthase: Adeg_0583.
* trans,trans-Farnesyl diphosphate => all-trans-Heptaprenyl diphosphate. trans,trans-Farnesyl diphosphate + 4 Isopentenyl diphosphate <=> all-trans-Heptaprenyl diphosphate + 4 Diphosphate (R09247, EC 2.5.1.30). Catalysed by heptaprenyl diphosphate synthase component 2: Adeg_1262.

This pathway is Terpenoid backbone biosynthesis - Ammonifex degensii.
KEGG pathway adg00900
Class: Metabolism > Metabolism of terpenoids and polyketides
